Pathway: Folate transport and metabolism - Cronobacter sakazakii ES15
KEGG pathway csk04981
Organism: Cronobacter sakazakii ES15 (Prokaryotes > Bacteria > Enterobacteria > Cronobacter)
The steps and any description are KEGG's general ones. This genome's genes are matched to them by orthology.
Class: Organismal Systems > Digestive system

## Genes
  ES15_0691: putative 5-formyltetrahydrofolate cyclo-ligase [K01934; EC 6.3.3.2]
  ES15_3272: dihydrofolate reductase [K00287; EC 1.5.1.3]
  glyA (ES15_0983): serine hydroxymethyltransferase [K00600; EC 2.1.2.1]
  thyA (ES15_0748): thymidylate synthase [K00560; EC 2.1.1.45]
  mmuM (ES15_3023): homocysteine methyltransferase [K00547; EC 2.1.1.10]
  metH (ES15_0376): B12-dependent methionine synthase [K00548; EC 2.1.1.13]
